Pathway: Sulfur metabolism - Cenarchaeum symbiosum
KEGG pathway csy00920
Organism: Cenarchaeum symbiosum (Prokaryotes > Archaea > Nitrososphaerota > Cenarchaeum)
Projected from a reference pathway through KEGG orthologs, so not all of it need apply to this organism.
Class: Metabolism > Energy metabolism

Sulfur is an essential element for life and the metabolism of organic sulfur compounds plays an important role in the global sulfur cycle. Sulfur occurs in various oxidation states ranging from +6 in sulfate to -2 in sulfide (H2S). Sulfate reduction can occur in both an energy consuming assimilatory pathway and an energy producing dissimilatory pathway. The assimilatory pathway, which is found in a wide range of organisms, produces reduced sulfur compounds for the biosynthesis of S-containing amino acids and does not lead to direct excretion of sulfide. In the dissimilatory pathway, which is restricted to obligatory anaerobic bacterial and archaeal lineages, sulfate (or sulfur) is the terminal electron acceptor of the respiratory chain producing large quantities of inorganic sulfide. Both pathways start from the activation of sulfate by reaction with ATP to form adenylyl sulfate (APS). In the assimilatory pathway APS is converted to 3'-phosphoadenylyl sulfate (PAPS) and then reduced to sulfite, and sulfite is further reduced to sulfide by the assimilatory sulfite reductase. In the dissimilatory pathway APS is directly reduced to sulfite, and sulfite is further reduced to sulfide by the dissimilatory sulfite reductase. The capacity for oxidation of sulfur is quite widespread among bacteria and archaea, comprising phototrophs and chemolithoautotrophs. The SOX (sulfur-oxidation) system is a well-known sulfur oxidation pathway and is found in both photosynthetic and non-photosynthetic sulfur-oxidizing bacteria. Green sulfur bacteria and purple sulfur bacteria carry out anoxygenic photosynthesis with reduced sulfur compounds such as sulfide and elemental sulfur, as well as thiosulfate (in some species with the SOX system), as the electron donor for photoautotrophic growth. In some chemolithoautotrophic sulfur oxidizers (such as Thiobacillus denitrificans), it has been suggested that dissimilatory sulfur reduction enzymes operate in the reverse direction, forming a sulfur oxidation pathway from sulfite to APS and then to sulfate.

## Assimilatory sulfate reduction, sulfate => H2S (module M00176, complete in this genome)
(1) Sulfate <=> Adenylyl sulfate. ATP + Sulfate <=> Diphosphate + Adenylyl sulfate (R00529, EC 2.7.7.4). Catalysed by sulfate adenylyltransferase: CENSYa_1904.
(2) Adenylyl sulfate => 3'-Phosphoadenylyl sulfate. ATP + Adenylyl sulfate <=> ADP + 3'-Phosphoadenylyl sulfate (R00509, EC 2.7.1.25). Catalysed by adenylylsulfate kinase: CENSYa_1880.
(3) 3'-Phosphoadenylyl sulfate => Sulfite. Thioredoxin + 3'-Phosphoadenylyl sulfate <=> Thioredoxin disulfide + Sulfite + Adenosine 3',5'-bisphosphate (R02021, EC 1.8.4.8). Catalysed by phosphoadenosine phosphosulfate reductase: CENSYa_1903.
(4) Sulfite <=> Hydrogen sulfide. Hydrogen sulfide + 6 Oxidized ferredoxin + 3 H2O <=> Sulfite + 6 Reduced ferredoxin + 6 H+ (R00859, EC 1.8.7.1). Catalysed by sulfite reductase (ferredoxin): CENSYa_0358.

## Further reactions
  O-Acetyl-L-serine + Hydrogen sulfide => L-Cysteine. O-Acetyl-L-serine + Hydrogen sulfide <=> L-Cysteine + Acetate (R00897, EC 2.5.1.47). Catalysed by cysteine synthase: CENSYa_0094.
  3'-Phosphoadenylyl sulfate => Adenylyl sulfate. 3'-Phosphoadenylyl sulfate + H2O <=> Adenylyl sulfate + Orthophosphate (R00508, EC 3.1.3.7). Catalysed by 3'(2'), 5'-bisphosphate nucleotidase: CENSYa_1881.
  Thiosulfate => Sulfite. Thiosulfate + Cyanide ion <=> Sulfite + Thiocyanate (R01931, EC 2.8.1.1). Catalysed by thiosulfate/3-mercaptopyruvate sulfurtransferase: CENSYa_0359, CENSYa_1378, CENSYa_1452.

## Other genes on the map
  CENSYa_0929: ABC-type nitrate/sulfonate/bicarbonate transport system, periplasmic component [K15553]
  CENSYa_0931: ABC-type nitrate/sulfonate/bicarbonate transport system, permease component [K15554]
  CENSYa_0930: ABC-type nitrate/sulfonate/bicarbonate transport system, ATPase component [K15555; EC 7.6.2.14]

## Modules complete in this genome
  Assimilatory sulfate reduction, sulfate => H2S (M00176)
